One subsystem of AGORA2 Klebsiella pneumoniae ERR2221297, a genome-scale metabolic model of Klebsiella pneumoniae ERR2221297, version 2.01: 11 reactions and 19 genes.
Reactions are grouped by the subsystem they have in other AGORA2 strains.

1. Alanine glyoxylate aminotransferase (irreversible), EC 2.6.1.44
   L-alanine + glyoxylate → Glycine + Pyruvate  (cytoplasm)
   Genes: ERR2221297.contigs.RAST.CDS.5649 and ERR2221297.contigs.RAST.CDS.5649
   MetaNetX MNXR574

2. Alanine Racemase, EC 5.1.1.1
   L-alanine ⇌ D-alanine  (cytoplasm)
   Genes: ERR2221297.contigs.RAST.CDS.5018 or ERR2221297.contigs.RAST.CDS.3059
   Rhea 20252; KEGG R00401; MetaNetX MNXR95693

3. D-alanine--D-alanine ligase (EC 6.3.2.4)
   2 D-alanine + ATP → ADP + D-Alanyl-D-alanine + proton + hydrogenphosphate  (cytoplasm)
   MetaNetX MNXR614

4. D-Amino acid dehydrogenase, EC 1.4.99.1
   D-alanine + Flavin adenine dinucleotide oxidized + Water → Flavin adenine dinucleotide reduced + Ammonium + Pyruvate  (cytoplasm)
   Genes: ERR2221297.contigs.RAST.CDS.70 or ERR2221297.contigs.RAST.CDS.5017 or ERR2221297.contigs.RAST.CDS.5172 or ERR2221297.contigs.RAST.CDS.460
   MetaNetX MNXR82105

5. Argininosuccinate Lyase, EC 4.3.2.1
   N(omega)-(L-Arginino)succinate ⇌ L-arginine + Fumarate  (cytoplasm)
   Genes: ERR2221297.contigs.RAST.CDS.2106
   Rhea 24023; KEGG R01086; MetaNetX MNXR95948

6. Argininosuccinate Synthase, EC 6.3.4.5
   L-aspartate + ATP + L-citrulline → AMP + N(omega)-(L-Arginino)succinate + proton + Diphosphate  (cytoplasm)
   Genes: ERR2221297.contigs.RAST.CDS.1706
   Rhea 10935; KEGG R01954; MetaNetX MNXR95949

7. Asparagine Synthase (Glutamine-Hydrolysing), EC 6.3.5.4
   L-aspartate + ATP + L-glutamine + Water → AMP + L-asparagine + L-glutamate + proton + Diphosphate  (cytoplasm)
   Genes: ERR2221297.contigs.RAST.CDS.2504
   Rhea 12231; KEGG R00578; MetaNetX MNXR96059

8. L-Asparagine Amidohydrolase / Cyanoamino Acid Metabolism / Nitrogen Metabolism Ec:3.5.1.1 Ec:3.5.1.38
   L-asparagine + Water → L-aspartate + Ammonium  (cytoplasm)
   Genes: ERR2221297.contigs.RAST.CDS.3583
   MetaNetX MNXR81754

9. asparagine synthetase, EC 6.3.1.1
   L-aspartate + ATP + Ammonium → AMP + L-asparagine + proton + Diphosphate  (cytoplasm)
   Genes: ERR2221297.contigs.RAST.CDS.414
   MetaNetX MNXR81756

10. L-aspartase, EC 4.3.1.1
   L-aspartate → Fumarate + Ammonium  (cytoplasm)
   Genes: ERR2221297.contigs.RAST.CDS.1050
   Rhea 16604; KEGG R00490; MetaNetX MNXR96099

11. Aspartate Transaminase, EC 2.6.1.1
   2-Oxoglutarate + L-aspartate ⇌ L-glutamate + Oxaloacetate  (cytoplasm)
   Genes: ERR2221297.contigs.RAST.CDS.2771 or ERR2221297.contigs.RAST.CDS.232 or ERR2221297.contigs.RAST.CDS.1768 or ERR2221297.contigs.RAST.CDS.4632 or ERR2221297.contigs.RAST.CDS.491 or ERR2221297.contigs.RAST.CDS.231
   Rhea 21827; KEGG R00355; MetaNetX MNXR96079

Subsystem: Alanine and aspartate metabolism